EMBL GEMs Clostridium felsineum DSM 794: Membrane Metabolism
Organism: Clostridium felsineum DSM 794
10 reactions and 4 genes.
The model file names no subsystems; reactions are grouped by the subsystem or pathway that their identifiers have in BiGG, VMH, KEGG or MetaCyc, so a group may be only a fragment of its pathway.

1. FASm220
   3 H+ + (S)-Methylmalonyl-CoA + 2 Nicotinamide adenine dinucleotide phosphate - reduced + Arachidic acid -> CO2 + Coenzyme A + H2O + 2 Nicotinamide adenine dinucleotide phosphate + Methyl behenic acid  (cytosol)
   Genes: WP_077895222.1

2. FASm240
   3 H+ + (S)-Methylmalonyl-CoA + 2 Nicotinamide adenine dinucleotide phosphate - reduced + Methyl behenic acid -> CO2 + Coenzyme A + H2O + 2 Nicotinamide adenine dinucleotide phosphate + Dimethyl lignoceric acid  (cytosol)
   Genes: WP_077895222.1

3. FASm260
   3 H+ + (S)-Methylmalonyl-CoA + 2 Nicotinamide adenine dinucleotide phosphate - reduced + Dimethyl lignoceric acid -> CO2 + Coenzyme A + H2O + 2 Nicotinamide adenine dinucleotide phosphate + Tri-methyl hexacosanoate  (cytosol)
   Genes: WP_077895222.1

4. FASm280
   3 H+ + (S)-Methylmalonyl-CoA + 2 Nicotinamide adenine dinucleotide phosphate - reduced + Tri-methyl hexacosanoate -> CO2 + Coenzyme A + H2O + 2 Nicotinamide adenine dinucleotide phosphate + Tetra-methyl octacosanoate  (cytosol)
   Genes: WP_077895222.1

5. PDIMAS
   2 H+ + 2 Tetra-methyl octacosanoate + Phthiocerol A -> 2 H2O + Phthiocerol dimycocerosate A (Mtb)  (cytosol)

6. ARACHTA
   Acyl carrier protein + Arachidyl coenzyme A <-> Coenzyme A + Eicosanoyl-ACP (n-C20:0)  (cytosol)

7. PREPTHS
   14 H+ + 2 Malonyl-CoA + 2 (S)-Methylmalonyl-CoA + 10 Nicotinamide adenine dinucleotide phosphate - reduced + Eicosanoyl-ACP (n-C20:0) -> 2 CO2 + 4 Coenzyme A + 5 H2O + 10 Nicotinamide adenine dinucleotide phosphate + Phthiocerol precursor bound ACP  (cytosol)
   Genes: WP_077892922.1 and WP_077893531.1 and WP_077895222.1

8. PREPHACPH
   H2O + Phthiocerol precursor bound ACP -> Acyl carrier protein + H+ + Phthiocerol precursor  (cytosol)
   Genes: WP_077893299.1

9. PHTHDLS
   H+ + Phthiocerol precursor -> CO2 + Phthiodolone  (cytosol)

10. PHTHS
   S-Adenosyl-L-methionine + Nicotinamide adenine dinucleotide phosphate - reduced + Phthiodolone -> S-Adenosyl-L-homocysteine + Nicotinamide adenine dinucleotide phosphate + Phthiocerol A  (cytosol)